Protein sumoylation in Dicrurus megarhynchus

Class: Protein modification. Proteins placed by automatic annotation (unreviewed entries).

Other members. Genes: Pias1 (DICMEG_R07115, A0A7K9ZDM8), Pias2 (DICMEG_R06849, A0A7K9ZL21), Nsmce2 (DICMEG_R10249, A0A7L0AJP0)
